Organism: Pseudonocardia ammonioxydans. Proteins placed by automatic annotation (unreviewed entries).

Member: anhydro-N-acetylmuramic acid kinase (EC 2.7.1.170). Genes: anmK (SAMN05216207_103054, A0A1I5EEQ9)
  1,6-anhydro-N-acetyl-beta-muramate + ATP + H2O = N-acetyl-D-muramate 6-phosphate + ADP + H(+) [RHEA:24952]

Pathway: 1,6-anhydro-N-acetylmuramate degradation (amino-sugar metabolism) in Pseudonocardia ammonioxydans.
